Pathway: Aminoacyl-tRNA biosynthesis - Verrucosispora sp. NA02020
KEGG pathway ver00970
Organism: Verrucosispora sp. NA02020 (Prokaryotes > Bacteria > Actinomycetota > Micromonospora)
Genes are placed on KEGG's reference pathway by orthology. The organism may not use every step.
Class: Genetic Information Processing > Translation

## Reactions
L-Tyrosine => L-Tyrosyl-tRNA(Tyr). ATP + L-Tyrosine + tRNA(Tyr) <=> AMP + Diphosphate + L-Tyrosyl-tRNA(Tyr) (R02918, EC 6.1.1.1). Catalysed by tyrosyl-tRNA synthetase: HUT12_11410.
L-Alanine => L-Alanyl-tRNA. ATP + L-Alanine + tRNA(Ala) <=> AMP + Diphosphate + L-Alanyl-tRNA (R03038, EC 6.1.1.7). Catalysed by alanyl-tRNA synthetase: alaS (HUT12_10920).
L-Arginine => L-Arginyl-tRNA(Arg). ATP + L-Arginine + tRNA(Arg) <=> AMP + Diphosphate + L-Arginyl-tRNA(Arg) (R03646, EC 6.1.1.19). Catalysed by arginyl-tRNA synthetase: argS (HUT12_16785), HUT12_26880.
L-Aspartate => L-Aspartyl-tRNA(Asn). ATP + L-Aspartate + tRNA(Asn) <=> AMP + Diphosphate + L-Aspartyl-tRNA(Asn) (R03647, EC 6.1.1.23). Catalysed by nondiscriminating aspartyl-tRNA synthetase: aspS (HUT12_24940).
L-Asparaginyl-tRNA(Asn) => L-Aspartyl-tRNA(Asn). L-Asparaginyl-tRNA(Asn) + L-Glutamate + Orthophosphate + ADP <=> L-Aspartyl-tRNA(Asn) + L-Glutamine + ATP + H2O (R04212, EC 6.3.5.6). Catalysed by aspartyl-tRNA(Asn)/glutamyl-tRNA(Gln) amidotransferase subunit A: gatA (HUT12_07380); aspartyl-tRNA(Asn)/glutamyl-tRNA(Gln) amidotransferase subunit B: gatB (HUT12_07390); aspartyl-tRNA(Asn)/glutamyl-tRNA(Gln) amidotransferase subunit C: gatC (HUT12_07375).
L-Cysteine => L-Cysteinyl-tRNA(Cys). ATP + L-Cysteine + tRNA(Cys) <=> AMP + Diphosphate + L-Cysteinyl-tRNA(Cys) (R03650, EC 6.1.1.16). Catalysed by cysteinyl-tRNA synthetase: HUT12_30050.
Glutaminyl-tRNA => L-Glutamyl-tRNA(Gln). Glutaminyl-tRNA + L-Glutamate + Orthophosphate + ADP <=> L-Glutamyl-tRNA(Gln) + L-Glutamine + ATP + H2O (R03905, EC 6.3.5.7). Catalysed by aspartyl-tRNA(Asn)/glutamyl-tRNA(Gln) amidotransferase subunit A: gatA; aspartyl-tRNA(Asn)/glutamyl-tRNA(Gln) amidotransferase subunit B: gatB; aspartyl-tRNA(Asn)/glutamyl-tRNA(Gln) amidotransferase subunit C: gatC.
Glycine => Glycyl-tRNA(Gly). ATP + Glycine + tRNA(Gly) <=> AMP + Diphosphate + Glycyl-tRNA(Gly) (R03654, EC 6.1.1.14). Catalysed by glycyl-tRNA synthetase: HUT12_29000.
L-Histidine => L-Histidyl-tRNA(His). ATP + L-Histidine + tRNA(His) <=> AMP + Diphosphate + L-Histidyl-tRNA(His) (R03655, EC 6.1.1.21). Catalysed by histidyl-tRNA synthetase: HUT12_10840.
L-Isoleucine => L-Isoleucyl-tRNA(Ile). ATP + L-Isoleucine + tRNA(Ile) <=> AMP + Diphosphate + L-Isoleucyl-tRNA(Ile) (R03656, EC 6.1.1.5). Catalysed by isoleucyl-tRNA synthetase: HUT12_29355.
L-Leucine => L-Leucyl-tRNA. ATP + L-Leucine + tRNA(Leu) <=> AMP + Diphosphate + L-Leucyl-tRNA (R03657, EC 6.1.1.4). Catalysed by leucyl-tRNA synthetase: HUT12_24330.
L-Lysine => L-Lysyl-tRNA. ATP + L-Lysine + tRNA(Lys) <=> AMP + Diphosphate + L-Lysyl-tRNA (R03658, EC 6.1.1.6). Catalysed by lysyl-tRNA synthetase, class I: HUT12_13320; lysyl-tRNA synthetase, class II: lysS (HUT12_30270).
L-Methionine => L-Methionyl-tRNA. ATP + L-Methionine + tRNA(Met) <=> AMP + Diphosphate + L-Methionyl-tRNA (R03659, EC 6.1.1.10). Catalysed by methionyl-tRNA synthetase: HUT12_03990.
L-Methionyl-tRNA + 10-Formyltetrahydrofolate <=> Tetrahydrofolate + N-Formylmethionyl-tRNA (R03940, EC 2.1.2.9). Catalysed by methionyl-tRNA formyltransferase: HUT12_11125.
L-Phenylalanine => L-Phenylalanyl-tRNA(Phe). ATP + L-Phenylalanine + tRNA(Phe) <=> AMP + Diphosphate + L-Phenylalanyl-tRNA(Phe) (R03660, EC 6.1.1.20). Catalysed by phenylalanyl-tRNA synthetase alpha chain: pheS (HUT12_11250); phenylalanyl-tRNA synthetase beta chain: HUT12_11255.
L-Proline => L-Prolyl-tRNA(Pro). ATP + L-Proline + tRNA(Pro) <=> AMP + Diphosphate + L-Prolyl-tRNA(Pro) (R03661, EC 6.1.1.15). Catalysed by prolyl-tRNA synthetase: HUT12_00090, HUT12_07920.
L-Serine => L-Seryl-tRNA(Ser). ATP + L-Serine + tRNA(Ser) <=> AMP + Diphosphate + L-Seryl-tRNA(Ser) (R03662, EC 6.1.1.11). Catalysed by seryl-tRNA synthetase: serS (HUT12_25555).
L-Threonine => L-Threonyl-tRNA(Thr). ATP + L-Threonine + tRNA(Thr) <=> AMP + Diphosphate + L-Threonyl-tRNA(Thr) (R03663, EC 6.1.1.3). Catalysed by threonyl-tRNA synthetase: HUT12_10595.
L-Tryptophan => L-Tryptophanyl-tRNA(Trp). ATP + L-Tryptophan + tRNA(Trp) <=> AMP + Diphosphate + L-Tryptophanyl-tRNA(Trp) (R03664, EC 6.1.1.2). Catalysed by tryptophanyl-tRNA synthetase: trpS (HUT12_04105).
L-Valine => L-Valyl-tRNA(Val). ATP + L-Valine + tRNA(Val) <=> AMP + Diphosphate + L-Valyl-tRNA(Val) (R03665, EC 6.1.1.9). Catalysed by valyl-tRNA synthetase: valS (HUT12_27695), HUT12_29390.
L-Aspartate => L-Aspartyl-tRNA(Asp). tRNA(Asp) + L-Aspartate + ATP <=> L-Aspartyl-tRNA(Asp) + Diphosphate + AMP (R05577, EC 6.1.1.12, 6.1.1.23). Catalysed by aspartyl-tRNA synthetase: aspS (HUT12_10865); nondiscriminating aspartyl-tRNA synthetase: aspS.
L-Glutamate => L-Glutamyl-tRNA(Glu). tRNA(Glu) + L-Glutamate + ATP <=> L-Glutamyl-tRNA(Glu) + Diphosphate + AMP (R05578, EC 6.1.1.17). Catalysed by glutamyl-tRNA synthetase: HUT12_25420.
L-Serine => L-Seryl-tRNA(Sec). ATP + L-Serine + tRNA(Sec) <=> AMP + Diphosphate + L-Seryl-tRNA(Sec) (R08218, EC 6.1.1.11). Catalysed by seryl-tRNA synthetase: serS.
L-Seryl-tRNA(Sec) => L-Selenocysteinyl-tRNA(Sec). L-Seryl-tRNA(Sec) + Selenophosphoric acid <=> L-Selenocysteinyl-tRNA(Sec) + Orthophosphate (R08219, EC 2.9.1.1). Catalysed by L-seryl-tRNA(Ser) seleniumtransferase: HUT12_18370.

## Other genes on the map
HUT12_00020: tRNA-Ala [K14218]
HUT12_03860: tRNA-Ala [K14218]
HUT12_05970: tRNA-Ala [K14218]
HUT12_03435: tRNA-Arg [K14219]
HUT12_26245: tRNA-Arg [K14219]
HUT12_26900: tRNA-Arg [K14219]
HUT12_31425: tRNA-Arg [K14219]
HUT12_25725: tRNA-Asn [K14220]
HUT12_01015: tRNA-Asp [K14221]
HUT12_01720: tRNA-Asp [K14221]
HUT12_09265: tRNA-Cys [K14222]
HUT12_04050: tRNA-Gln [K14223]
HUT12_07635: tRNA-Gln [K14223]
HUT12_01020: tRNA-Glu [K14224]
HUT12_01725: tRNA-Glu [K14224]
HUT12_07640: tRNA-Glu [K14224]
HUT12_07645: tRNA-Glu [K14224]
HUT12_00435: tRNA-Gly [K14225]
HUT12_09260: tRNA-Gly [K14225]
HUT12_09395: tRNA-Gly [K14225]
HUT12_25955: tRNA-Gly [K14225]
HUT12_07080: tRNA-His [K14226]
HUT12_00015: tRNA-Ile [K14227]
HUT12_00330: tRNA-Leu [K14228]
HUT12_04690: tRNA-Leu [K14228]
HUT12_07005: tRNA-Leu [K14228]
HUT12_21305: tRNA-Leu [K14228]
HUT12_23895: tRNA-Leu [K14228]
HUT12_01310: tRNA-Lys [K14229]
HUT12_02015: tRNA-Lys [K14229]
HUT12_07105: tRNA-Lys [K14229]
HUT12_25710: tRNA-Ile [K14230]
HUT12_27380: tRNA-Met [K14230]
HUT12_27385: tRNA-Met [K14230]
HUT12_28555: tRNA-Met [K14230]
HUT12_01010: tRNA-Phe [K14231]
HUT12_01715: tRNA-Phe [K14231]
HUT12_11555: tRNA-Pro [K14232]
HUT12_25950: tRNA-Pro [K14232]
HUT12_30665: tRNA-Pro [K14232]
HUT12_30855: tRNA-Ser [K14233]
HUT12_30925: tRNA-Ser [K14233]
HUT12_31430: tRNA-Ser [K14233]
HUT12_31480: tRNA-Ser [K14233]
HUT12_02830: tRNA-Thr [K14234]
HUT12_28560: tRNA-Thr [K14234]
HUT12_30035: tRNA-Thr [K14234]
HUT12_28535: tRNA-Trp [K14235]
HUT12_28575: tRNA-Tyr [K14236]
HUT12_09270: tRNA-Val [K14237]
HUT12_09400: tRNA-Val [K14237]
HUT12_09620: tRNA-Val [K14237]
HUT12_25360: tRNA-Val [K14237]
HUT12_18375: tRNA-Sec [K14238]
